Organism: Robiginitalea biformata HTCC2501. Proteins placed by automatic annotation (unreviewed entries).

Sub-pathway: glycine from L-threonine
Step 2 of 2: glycine C-acetyltransferase (EC 2.3.1.29). Genes: kbl (RB2501_07495, A4CIG9)
  glycine + acetyl-CoA = (2S)-2-amino-3-oxobutanoate + CoA [RHEA:20736]

Pathway: L-threonine degradation via oxydo-reductase pathway (amino-acid degradation) in Robiginitalea biformata HTCC2501.
